Amino acid metabolism > degradation > arginine > urease accessory protein activities
Salvia bowleyana, MapMan bin assignment (PLAZA 5.0)

Identifier: 4.2.1.3
Parent bin: Amino acid metabolism > degradation > arginine
Child terms with annotated genes: Amino acid metabolism > degradation > arginine > urease accessory protein activities > urease accessory protein (ureD) (1); Amino acid metabolism > degradation > arginine > urease accessory protein activities > urease accessory protein (ureF) (1); Amino acid metabolism > degradation > arginine > urease accessory protein activities > urease accessory protein (ureG) (1)

Amino acid metabolism > degradation > arginine > urease accessory protein activities > urease accessory protein (ureD) (1):
- SalBow7G3063

Amino acid metabolism > degradation > arginine > urease accessory protein activities > urease accessory protein (ureF) (1):
- SalBow4G0907

Amino acid metabolism > degradation > arginine > urease accessory protein activities > urease accessory protein (ureG) (1):
SalBow7G1512
